A KEGG organism pathway
Organism: Mycoplasmopsis bovis Hubei-1 (Prokaryotes > Bacteria > Mycoplasmatota > Mycoplasmopsis)
Genes are placed on KEGG's reference pathway by orthology. The organism may not use every step.

## Genes
* dnaB (MMB_0257): replicative DNA helicase [K02314; EC 5.6.2.3]
* dnaG (MMB_0281): DNA primase [K02316; EC 2.7.7.101]
* dnaE (MMB_0170): DNA polymerase III subunit alpha [K02337; EC 2.7.7.7]
* dnaN (MMB_0002): DNA polymerase III subunit beta [K02338; EC 2.7.7.7]
* MMB_0489: DNA polymerase III subunit delta [K02340; EC 2.7.7.7]
* dnaH (MMB_0736): DNA polymerase III subunit delta' [K02341; EC 2.7.7.7]
* dnaX (MMB_0740): DNA polymerase III subunit gamma/tau [K02343; EC 2.7.7.7]
* MMB_0716: replication initiation and membrane attachment protein [K03346]
* ruvA (MMB_0241): holliday junction DNA helicase RuvA [K03550]
* ruvB (MMB_0242): holliday junction DNA helicase RuvB [K03551; EC 5.6.2.4]
* recA (MMB_0593): recombination protein RecA [K03553]
* MMB_0223: exodeoxyribonuclease V alpha subunit [K03581; EC 3.1.11.5]
* recD (MMB_0804): exodeoxyribonuclease V alpha subunit [K03581; EC 3.1.11.5]
* MMB_0306: DNA repair protein RecO (recombination protein O) [K03584]
* pcrA (MMB_0463): ATP-dependent helicase [K03657; EC 5.6.2.4]
* MMB_0592: recombination protein U [K03700]
* polC (MMB_0066): DNA polymerase III subunit alpha, Gram-positive type [K03763; EC 2.7.7.7]
* recR (MMB_0738): recombination protein RecR [K06187]
* dnaI (MMB_0715): primosomal protein DnaI [K11144]

This pathway is Homologous recombination - Mycoplasmopsis bovis Hubei-1.
KEGG pathway mbh03440
Class: Genetic Information Processing > Replication and repair
